Transport, extracellular in Crocosphaera subtropica ATCC 51142
Subsystem of KBase model GCF_000017845.1, a genome-scale metabolic model of Crocosphaera subtropica ATCC 51142. It holds 3 reactions and 3 genes.
The model file names no subsystems; reactions are grouped by the subsystem or pathway that their identifiers have in BiGG, VMH, KEGG or MetaCyc, so a group may be only a fragment of its pathway.

reaction | equation | compartment | EC | gene rule | PMID
Na+/Proline-L symporter | L-Proline [extracellular space] + Na+ [extracellular space] <=> L-Proline [cytosol] + Na+ [cytosol] | several | - | CCE_RS14750 | -
calcium transport in/out via proton antiporter | Ca2+ [cytosol] + H+ [extracellular space] <=> Ca2+ [extracellular space] + H+ [cytosol] | several | 2.A.19.-.- | CCE_RS08320 | -
L-lactate reversible transport via proton symport | H+ [extracellular space] + L-Lactate [extracellular space] <=> H+ [cytosol] + L-Lactate [cytosol] | several | - | CCE_RS11825 | -